Organism: Acer truncatum
Source: MapMan bin assignment (PLAZA 5.0)

Genes assigned to this bin (2):
- Atru.chr12.493
- Atru.chr3.3847

MapMan bin: Protein homeostasis > ubiquitin-proteasome system > membrane-associated protein degradation > ER-associated protein degradation (ERAD) > HRD1 E3 ubiquitin ligase complex > E2 ubiquitin-conjugating component Ubc7/13/14
Identifier: 19.2.4.2.1.2
Parent bin: Protein homeostasis > ubiquitin-proteasome system > membrane-associated protein degradation > ER-associated protein degradation (ERAD) > HRD1 E3 ubiquitin ligase complex
